Organism: Heliomicrobium gestii. Proteins placed by automatic annotation (unreviewed entries).

Member: acyl phosphate:glycerol-3-phosphate acyltransferase (EC 2.3.1.275). Genes: plsY (GTO89_01840, A0A845L590)
  an acyl phosphate + sn-glycerol 3-phosphate = a 1-acyl-sn-glycero-3-phosphate + phosphate [RHEA:34075]
Member: phosphate acyltransferase (EC 2.3.1.274). Genes: plsX (GTO89_10895, A0A845L9Z4)
  a fatty acyl-[ACP] + phosphate = an acyl phosphate + holo-[ACP] [RHEA:42292]

Pathway: phospholipid metabolism (lipid metabolism) in Heliomicrobium gestii.
